A KEGG organism pathway
Organism: Vibrio chaetopteri (Prokaryotes > Bacteria > other Gammaproteobacteria > Vibrio)
Derived from the reference map by orthology, which does not show that the pathway is active here.

Reactions:
* L-Aspartate => 4-Phospho-L-aspartate. ATP + L-Aspartate <=> ADP + 4-Phospho-L-aspartate (R00480, EC 2.7.2.4). Catalysed by aspartate kinase: PG915_14660, lysC (PG915_14855); bifunctional aspartokinase / homoserine dehydrogenase 1: thrA (PG915_03450); bifunctional aspartokinase / homoserine dehydrogenase 2: PG915_02235.
* Sulfate => Adenylyl sulfate. ATP + Sulfate <=> Diphosphate + Adenylyl sulfate (R00529, EC 2.7.7.4). Catalysed by sulfate adenylyltransferase subunit 1: cysN (PG915_01870), cysN (PG915_15200); sulfate adenylyltransferase subunit 2: cysD (PG915_01880), cysD (PG915_15205).
* Pyruvate + L-Aspartate 4-semialdehyde => (2S,4S)-4-Hydroxy-2,3,4,5-tetrahydrodipicolinate. L-Aspartate 4-semialdehyde + Pyruvate <=> (2S,4S)-4-Hydroxy-2,3,4,5-tetrahydrodipicolinate + H2O (R10147, EC 4.3.3.7). Catalysed by 4-hydroxy-tetrahydrodipicolinate synthase: dapA (PG915_12790).
* (2S,4S)-4-Hydroxy-2,3,4,5-tetrahydrodipicolinate => 2,3,4,5-Tetrahydrodipicolinate. 2,3,4,5-Tetrahydrodipicolinate + NAD+ + H2O <=> (2S,4S)-4-Hydroxy-2,3,4,5-tetrahydrodipicolinate + NADH + H+ (R04198, EC 1.17.1.8). Catalysed by 4-hydroxy-tetrahydrodipicolinate reductase: dapB (PG915_03330).
* (2S,4S)-4-Hydroxy-2,3,4,5-tetrahydrodipicolinate => 2,3,4,5-Tetrahydrodipicolinate. 2,3,4,5-Tetrahydrodipicolinate + NADP+ + H2O <=> (2S,4S)-4-Hydroxy-2,3,4,5-tetrahydrodipicolinate + NADPH + H+ (R04199, EC 1.17.1.8). Catalysed by 4-hydroxy-tetrahydrodipicolinate reductase: dapB.

Other genes on the map:
* asd (PG915_05455): (GenBank) aspartate-semialdehyde dehydrogenase [K00133; EC 1.2.1.11]
* PG915_05945: aspartate-semialdehyde dehydrogenase [K00133; EC 1.2.1.11]

Name of this pathway: Monobactam biosynthesis - Vibrio chaetopteri
KEGG pathway vck00261
Class: Metabolism > Biosynthesis of other secondary metabolites
